MapMan bin: RNA processing > pre-mRNA splicing > spliceosome assembly and disassembly > RNA helicase activities > RNA helicase (Prp22)
Species: Oryza brachyantha
Database: MapMan bin assignment (PLAZA 5.0)
Identifier: 16.2.7.1.7
Parent bin: RNA processing > pre-mRNA splicing > spliceosome assembly and disassembly > RNA helicase activities

Genes assigned to this bin (1):
- LOC102704345 (pre-mRNA-splicing factor ATP-dependent RNA helicase DEAH10)
